Organism: Asparagus officinalis
Source: MapMan bin assignment (PLAZA 5.0)

Genes assigned to this bin (1):
- evm.TU.AsparagusV1_Unassigned.818.V1.1

MapMan bin: RNA processing > organelle machinery > RNA modification > C-to-U RNA editing > PPR-type RNA editing factor activities > RNA editing factor (AHG11)
Identifier: 16.11.3.3.4.19
Parent bin: RNA processing > organelle machinery > RNA modification > C-to-U RNA editing > PPR-type RNA editing factor activities
